sstr5
Organism: Xenopus tropicalis

Ligands in cell-cell communication lists:
sst: listed by ConnectomeDB2025; inferred from the human pair; PMID 7908405, 7988476, 9652348
uts2b: listed by ConnectomeDB2025; inferred from the human pair; PMID 31556942